Phototransduction - Rissa tridactyla (black-legged kittiwake)
KEGG pathway rtd04744
Organism: Rissa tridactyla (black-legged kittiwake) (Eukaryotes > Animals > Birds > other Neoaves)
Projected from a reference pathway through KEGG orthologs, so not all of it need apply to this organism.
Class: Organismal Systems > Sensory system

Phototransduction is a biochemical process by which the photoreceptor cells generate electrical signals in response to captured photons. The vertebrate cascade starts with the absorption of photons by the photoreceptive pigments, the rhodopsins, which consist of a membrane embedded chromophore, 11-cis-retinal, and a G-protein-coupled receptor, opsin. The photon isomerizes 11-cis-retinal to all-trans-retinal which induces a structural change that activates the opsin. This triggers hydrolysis of cGMP by activating a transducinphosphodiesterase 6 (PDE6) cascade, which results in closure of the cGMP-gated cation channels (CNG) in the plasma membrane and membrane hyperpolarization. The hyperpolarization of the membrane potential of the photoreceptor cell modulates the release of neurotransmitters to downstream cells. Recovery from light involves the deactivation of the light- activated intermediates: photolyzed rhodopsin is phosphorylated by rhodopsin kinase (RK) and subsequently capped off by arrestin; GTP-binding transducin alpha subunit deactivates through a process that is stimulated by RGS9.

Interactions and regulation (reference wiring, genes placed by orthology)
- Key: -> activation, -| inhibition, => induced expression, =| repressed expression, --- binding, -+- dissociation, ..> indirect effect, -/- lost interaction, ... state change.
- Calcium cation --- GUCA1B group (GUCA1B, GUCA1A, GUCA1C, 128900491 [GUCA1])
- GUCA1B group -| GUCY2F/128903831 [GUCY2D_E]
- GUCY2F/128903831 [GUCY2D_E] -> 3',5'-Cyclic GMP
- Calcium cation --- CALM3 group (CALM3, CALM2, CALM1, CALML4, 128904890 [CALM])
- CALM3 group -| CNGA1/CNGB1
- 3',5'-Cyclic GMP --- CNGA1/CNGB1
- GRK1/GRK7 -| RHO/128900283 [RHO] (phosphorylation)
- RHO/128900283 [RHO] -> GNAT2/GNAT1/GNB1
- GNAT2/GNAT1/GNB1 -> PDE6B/PDE6G
- SAG/128911681 [SAG] -| RHO/128900283 [RHO]
- RGS9 -| GNAT2/GNAT1/GNB1
- Magnesium cation --- GUCA1B group
- GUCA1B group -> GUCY2F/128903831 [GUCY2D_E]
- RHO/128900283 [RHO] --- 11-cis-Retinal
- Retinal --- RHO/128900283 [RHO]
- 3',5'-Cyclic GMP -+- CNGA1/CNGB1

Genes
- GRK1 (128903928): rhodopsin kinase GRK1 [K00909; EC 2.7.11.14]
- GRK7 (128911126): rhodopsin kinase GRK7 [K00909; EC 2.7.11.14]
- CALM3 (128901738): calmodulin-3 isoform X1 [K02183]
- 128904890: calmodulin, striated muscle [K02183]
- CALM2 (128907192): calmodulin-2 [K02183]
- CALM1 (128909523): calmodulin-1 [K02183]
- CALML4 (128914539): calmodulin-like protein 4 isoform X1 [K02183]
- 128900283: rhodopsin [K04250]
- RHO (128915563): rhodopsin [K04250]
- GNB1 (128918405): guanine nucleotide-binding protein G(I)/G(S)/G(T) subunit beta-1 [K04536]
- GNAT2 (128900395): guanine nucleotide-binding protein G(t) subunit alpha 1/2 [K04631]
- GNAT1 (128915580): guanine nucleotide-binding protein G(t) subunit alpha 1/2 [K04631]
- CNGA1 (128910689): LOW QUALITY PROTEIN: cGMP-gated cation channel alpha-1 [K04948]
- CNGB1 (128908800): cyclic nucleotide-gated cation channel beta-1 [K04952]
- GUCA1B (128900236): guanylyl cyclase-activating protein 2 [K08328]
- GUCA1A (128900461): guanylyl cyclase-activating protein 1 [K08328]
- 128900491: guanylyl cyclase-activating protein 1-like [K08328]
- GUCA1C (128916604): guanylyl cyclase-activating protein 3 [K08328]
- 128903831: LOW QUALITY PROTEIN: retinal guanylyl cyclase 1-like [K12321; EC 4.6.1.2]
- GUCY2F (128904235): retinal guanylyl cyclase 2 [K12322; EC 4.6.1.2]
- SLC24A1 (128914822): solute carrier family 24 (sodium/potassium/calcium exchanger), member 1 [K13749]
- PDE6B (128902403): rod cGMP-specific 3',5'-cyclic phosphodiesterase subunit beta [K13756; EC 3.1.4.35]
- PDE6G (128917969): retinal rod rhodopsin-sensitive cGMP 3',5'-cyclic phosphodiesterase subunit gamma [K13759]
- RGS9 (128918052): regulator of G-protein signaling 9 [K13765]
- SAG (128911581): S-arrestin [K19627]
- 128911681: S-arrestin [K19627]
